MapMan bin: Vesicle trafficking > post-Golgi trafficking > vesicle tethering > RAB-GTPase membrane association > RAB-GDI displacement factor (GDF) activities > A-class Rab-GDF protein
Species: Petunia axillaris
Database: MapMan bin assignment (PLAZA 5.0)
Identifier: 22.3.4.4.3.1
Parent bin: Vesicle trafficking > post-Golgi trafficking > vesicle tethering > RAB-GTPase membrane association > RAB-GDI displacement factor (GDF) activities

Genes assigned to this bin (1):
- Peaxi162Scf00318g00033
